Isoleucine, leucine, valine biosynthesis in Candidatus Hydrogenisulfobacillus filiaventi

Genome GCA_902809825.1 (Clostridia); 9 of 11 orthologous groups present.

- IlvA, Threonine deaminase (COG1171; EC 4.3.1.19): R50_1905 (CAB1129402.1, 418 aa), R50_2628 (CAB1130120.1, 419 aa)
- IlvB, Acetolactate synthase large subunit (COG0028; EC 2.2.1.6): R50_0814 (CAB1128320.1, 566 aa)
- IlvC, Ketol-acid reductoisomerase (COG0059; EC 1.1.1.86): R50_0811 (CAB1128317.1, 342 aa)
- IlvD, Dihydroxyacid dehydratase (COG0129; EC 4.2.1.9): R50_0815 (CAB1128321.1, 553 aa)
- LeuA, Isopropylmalate synthase (COG0119; EC 2.3.3.13): R50_0465 (CAB1127971.1, 374 aa), R50_0812 (CAB1128318.1, 512 aa), R50_2652 (CAB1130144.1, 535 aa)
- LeuC, 3-isopropylmalate dehydratase large subunit (COG0065; EC 4.2.1.33): R50_1801 (CAB1129302.1, 472 aa)
- LeuD, 3-isopropylmalate dehydratase small subunit (COG0066; EC 4.2.1.33): R50_1800 (CAB1129301.1, 195 aa)
- IlvE, Branched-chain amino acid aminotransferase (COG0115; EC 2.6.1.42): R50_0816 (CAB1128322.1, 306 aa), R50_0997 (CAB1128503.1, 297 aa), R50_1700 (CAB1129201.1, 257 aa), R50_1721 (CAB1129222.1, 197 aa), R50_2305 (CAB1129802.1, 302 aa)
- AspB, Alanine aminotransferase (COG0436; EC 2.6.1.2): R50_0393 (CAB1127899.1, 385 aa), R50_1006 (CAB1128512.1, 394 aa), R50_2527 (CAB1130019.1, 387 aa)
Not found in this genome: IlvH (COG0440), TyrB (COG1448)
